Lactose synthesis

Organism: Xenopus tropicalis
Source: Reactome R-XTR-5653890; GO: lactose biosynthetic process (GO:0005989)

Inferred computationally, by protein orthology, from the curated human pathway; names of forms and residue numbers follow that pathway's proteins.

Part of: Carbohydrate metabolism

References, PMID: 806951

Steps in order:

Step 1: D-glucose(out) = D-glucose(in)
Inputs: Glc [cytosol]
Outputs: Glc [Golgi lumen]
Catalyst: SLC2A1 tetramer [Golgi membrane], D-glucose transmembrane transporter activity
Where:
  Glc = D-glucopyranose
  SLC2A1 tetramer = complex of 4 SLC2A1
References, PMID: 10759149
Leads to: step 3

Step 2: B4GALT1 binds LALBA
Inputs: lyz [Golgi lumen] + b4galt1.2 [Golgi membrane]
Outputs: B4GALT1:LALBA [Golgi membrane]
Catalyst: lyz [Golgi lumen], enzyme-substrate adaptor activity
Activators (+): UDP-Gal [Golgi lumen] | Mn2+ [Golgi lumen]
Where:
  B4GALT1:LALBA = complex of b4galt1.2, lyz
  UDP-Gal = UDP-alpha-D-galactose(2-)
References, PMID: 11419947, 806951, 11947697
Leads to: step 3

Step 3: Glc + UDP-Gal => Lac + UDP
Inputs: UDP-Gal + Glc
Outputs: Lac + H+ + UDP
Takes place in: Golgi lumen
Catalyst: B4GALT1:LALBA [Golgi membrane], lactose synthase activity (active unit: b4galt1.2) (EC 2.4.1.22)
Where:
  Lac = lactose
References, PMID: 11419947, 806951, 11947697

Genes (3): b4galt1.2, lyz, slc2a1